Protein modification > phosphorylation > TKL protein kinase superfamily > protein kinase (LRR-IV)
Physcomitrium patens, MapMan bin assignment (MapMan store resource 542)

Identifier: 18.4.1.4
Parent bin: Protein modification > phosphorylation > TKL protein kinase superfamily

Genes assigned to this bin (1):
- pp3c12_25310v3.1
